Pentose and glucuronate interconversions - Iocasia frigidifontis
KEGG pathway ifn00040
Organism: Iocasia frigidifontis (Prokaryotes > Bacteria > Clostridia > Iocasia)
The steps and any description are KEGG's general ones. This genome's genes are matched to them by orthology.
Class: Metabolism > Carbohydrate metabolism

[Glucuronate degradation, glucuronate => pyruvate + glyceraldehyde-3P (module M00061, complete in this genome)]
(1) D-Glucuronate <=> D-Fructuronate (R01482, EC 5.3.1.12). Catalysed by glucuronate isomerase: uxaC (GM661_04005), uxaC (GM661_04640).
(2) D-Fructuronate <=> D-Mannonate. D-Mannonate + NAD+ <=> D-Fructuronate + NADH + H+ (R02454, EC 1.1.1.57). Catalysed by fructuronate reductase: GM661_17355.
(3) D-Mannonate <=> 2-Dehydro-3-deoxy-D-gluconate. D-Mannonate <=> 2-Dehydro-3-deoxy-D-gluconate + H2O (R05606, EC 4.2.1.8). Catalysed by mannonate dehydratase: uxuA (GM661_01330), uxuA (GM661_17360); mannonate dehydratase: GM661_01290.
(4) 2-Dehydro-3-deoxy-D-gluconate <=> 2-Dehydro-3-deoxy-6-phospho-D-gluconate. ATP + 2-Dehydro-3-deoxy-D-gluconate <=> ADP + 2-Dehydro-3-deoxy-6-phospho-D-gluconate (R01541, EC 2.7.1.45). Catalysed by 2-dehydro-3-deoxygluconokinase: GM661_01665, GM661_04735.
(5) 2-Dehydro-3-deoxy-6-phospho-D-gluconate <=> Pyruvate + D-Glyceraldehyde 3-phosphate. 2-Dehydro-3-deoxy-6-phospho-D-gluconate <=> D-Glyceraldehyde 3-phosphate + Pyruvate (R05605, EC 4.1.2.14). Catalysed by 2-dehydro-3-deoxyphosphogluconate aldolase / (4S)-4-hydroxy-2-oxoglutarate aldolase: eda (GM661_04730).

[Galacturonate degradation, bacteria, galacturonate => pyruvate + glyceraldehyde-3P (module M00631, complete in this genome)]
(1) D-Galacturonate <=> D-Tagaturonate (R01983, EC 5.3.1.12). Catalysed by glucuronate isomerase: uxaC.
(2) D-Tagaturonate => D-Altronate. D-Altronate + NAD+ <=> D-Tagaturonate + NADH + H+ (R02555, EC 1.1.1.58). Catalysed by tagaturonate reductase: GM661_04630.
(3) D-Altronate => 2-Dehydro-3-deoxy-D-gluconate. D-Altronate <=> 2-Dehydro-3-deoxy-D-gluconate + H2O (R01540, EC 4.2.1.7). Catalysed by altronate hydrolase: GM661_04635; altronate dehydratase small subunit: GM661_15500; altronate dehydratase large subunit: GM661_15495, GM661_03995.
(4) 2-Dehydro-3-deoxy-D-gluconate <=> 2-Dehydro-3-deoxy-6-phospho-D-gluconate. Reaction R01541 (GM661_01665, GM661_04735), as in step 4 of module M00061.
(5) 2-Dehydro-3-deoxy-6-phospho-D-gluconate <=> Pyruvate + D-Glyceraldehyde 3-phosphate. Reaction R05605 (eda), as in step 5 of module M00061.

[Further reactions]
- UDP-glucose <=> UDP-glucuronate. UDP-glucose + H2O + 2 NAD+ <=> UDP-glucuronate + 2 NADH + 2 H+ (R00286, EC 1.1.1.22). Catalysed by UDPglucose 6-dehydrogenase: GM661_17720.
- D-Glucuronate <=> L-Gulonate. L-Gulonate + NADP+ <=> D-Glucuronate + NADPH + H+ (R01481, EC 1.1.1.2). Catalysed by alcohol dehydrogenase (NADP+): GM661_17520.
- Xylitol <=> D-Xylulose. Xylitol + NAD+ <=> D-Xylulose + NADH + H+ (R01896, EC 1.1.1.14). Catalysed by L-iditol 2-dehydrogenase: GM661_00705, GM661_04585, GM661_17535, GM661_00225, GM661_07970.
- D-Xylulose <=> D-Xylulose 5-phosphate. ATP + D-Xylulose <=> ADP + D-Xylulose 5-phosphate (R01639, EC 2.7.1.17). Catalysed by xylulokinase: xylB (GM661_00935), xylB (GM661_01655), GM661_04485, xylB (GM661_07925), GM661_17540.
- D-Glucose 1-phosphate => UDP-glucose. UTP + D-Glucose 1-phosphate <=> Diphosphate + UDP-glucose (R00289, EC 2.7.7.9). Catalysed by UTP--glucose-1-phosphate uridylyltransferase: galU (GM661_02425).
- 3-Dehydro-L-gulonate <=> (4R,5S)-4,5,6-Trihydroxy-2,3-dioxohexanoate. 3-Dehydro-L-gulonate + NAD+ <=> (4R,5S)-4,5,6-Trihydroxy-2,3-dioxohexanoate + NADH + H+ (R02637, EC 1.1.1.130). Catalysed by 3-dehydro-L-gulonate 2-dehydrogenase: GM661_17375.
- 3-Dehydro-L-gulonate <=> (4R,5S)-4,5,6-Trihydroxy-2,3-dioxohexanoate. 3-Dehydro-L-gulonate + NADP+ <=> (4R,5S)-4,5,6-Trihydroxy-2,3-dioxohexanoate + NADPH + H+ (R02639, EC 1.1.1.130). Catalysed by 3-dehydro-L-gulonate 2-dehydrogenase: GM661_17375.
- 3-Dehydro-L-gulonate => 3-Dehydro-L-gulonate 6-phosphate. 3-Dehydro-L-gulonate + ATP <=> 3-Dehydro-L-gulonate 6-phosphate + ADP (R07127, EC 2.7.1.53). Catalysed by L-xylulokinase: GM661_17315.
- L-Xylulose <=> L-Xylulose 5-phosphate. ATP + L-Xylulose <=> ADP + L-Xylulose 5-phosphate (R01901, EC 2.7.1.53). Catalysed by L-xylulokinase: GM661_17315.
- L-Xylulose <=> L-Xylulose 1-phosphate. ATP + L-Xylulose <=> ADP + L-Xylulose 1-phosphate (R01902, EC 2.7.1.5). Catalysed by rhamnulokinase: GM661_01435.
- D-Xylose <=> D-Xylulose (R01432, EC 5.3.1.5). Catalysed by xylose isomerase: xylA (GM661_01660).
- D-Xylulose <=> D-Lyxose (R01898, EC 5.3.1.15). Catalysed by D-lyxose ketol-isomerase: GM661_09410.
- Pectate => 4-(4-Deoxy-alpha-D-gluc-4-enuronosyl)-D-galacturonate. Pectate <=> 4-(4-Deoxy-alpha-D-gluc-4-enuronosyl)-D-galacturonate + Pectate (R02361, EC 4.2.2.9). Catalysed by pectate disaccharide-lyase: GM661_04520.
- 5-Dehydro-4-deoxy-D-glucuronate <=> (4S)-4,6-Dihydroxy-2,5-dioxohexanoate (R04383, EC 5.3.1.17). Catalysed by 4-deoxy-L-threo-5-hexosulose-uronate ketol-isomerase: kduI (GM661_17555).
- 4-Deoxy-L-threo-hex-4-enopyranuronate <=> 5-Dehydro-4-deoxy-D-glucuronate (R13196, EC 4.2.99.25). Catalysed by unsaturated pyranuronate lyase: GM661_11345.
- 2-Dehydro-3-deoxy-D-gluconate <=> (4S)-4,6-Dihydroxy-2,5-dioxohexanoate. 2-Dehydro-3-deoxy-D-gluconate + NAD+ <=> (4S)-4,6-Dihydroxy-2,5-dioxohexanoate + NADH + H+ (R01542, EC 1.1.1.127). Catalysed by 2-dehydro-3-deoxy-D-gluconate 5-dehydrogenase: GM661_01280, kduD (GM661_01380), GM661_04020, kduD (GM661_17550).
- D-Ribulose 5-phosphate <=> D-Xylulose 5-phosphate (R01529, EC 5.1.3.1). Catalysed by ribulose-phosphate 3-epimerase: rpe (GM661_03235), GM661_09285.
- D-Arabinose <=> D-Ribulose (R01577, EC 5.3.1.3). Catalysed by L-fucose/D-arabinose isomerase: GM661_01500, GM661_17170.
- D-Ribulose 1-phosphate <=> Glycerone phosphate + Glycolaldehyde (R12696, EC 4.1.2.17). Catalysed by L-fuculose-phosphate aldolase: GM661_00940, GM661_01430, GM661_06445, GM661_11970.
- L-Arabinose <=> L-Ribulose (R01761, EC 5.3.1.4). Catalysed by L-arabinose isomerase: araA (GM661_06225).
- L-Ribulose 5-phosphate <=> D-Xylulose 5-phosphate (R05850, EC 5.1.3.4). Catalysed by L-ribulose-5-phosphate 4-epimerase: araD (GM661_06220).

[Modules complete in this genome]
- Glucuronate degradation, glucuronate => pyruvate + glyceraldehyde-3P (M00061)
- Galacturonate degradation, bacteria, galacturonate => pyruvate + glyceraldehyde-3P (M00631)
